# Phytohormone action > jasmonic acid

Organism: Helianthus annuus
Source: MapMan bin assignment (PLAZA 5.0)

Phytohormone action > jasmonic acid > biosynthesis (39):
- HanXRQChr01g0021091
- HanXRQChr02g0056551
- HanXRQChr02g0056751
- HanXRQChr02g0056761
- HanXRQChr02g0056771
- HanXRQChr03g0092971
- HanXRQChr03g0092991
- HanXRQChr04g0094721
- HanXRQChr04g0103041
- HanXRQChr04g0104381
- HanXRQChr04g0106061
- HanXRQChr04g0121471
- HanXRQChr04g0121591
- HanXRQChr04g0121601
- HanXRQChr06g0167901
- HanXRQChr06g0168351
- HanXRQChr06g0170071
- HanXRQChr06g0170081
- HanXRQChr08g0227741
- HanXRQChr09g0260891
- HanXRQChr09g0260901
- HanXRQChr09g0268361
- HanXRQChr09g0276861
- HanXRQChr10g0307551
- HanXRQChr10g0319681
- HanXRQChr11g0324951
- HanXRQChr12g0354331
- HanXRQChr12g0366971
- HanXRQChr12g0383561
- HanXRQChr13g0404271
- HanXRQChr13g0404281
- HanXRQChr13g0404291
- HanXRQChr13g0404321
- HanXRQChr13g0404341
- HanXRQChr13g0404381
- HanXRQChr14g0438661
- HanXRQChr15g0483011
- HanXRQChr16g0501091
- HanXRQChr16g0521341

Phytohormone action > jasmonic acid > perception and signal transduction (6):
- HanXRQChr04g0094401
- HanXRQChr07g0202671
- HanXRQChr09g0251421
- HanXRQChr08g0222241
- HanXRQChr14g0436611
- HanXRQChr14g0459951

Phytohormone action > jasmonic acid > conjugation and degradation (12):
HanXRQChr06g0170521, HanXRQChr07g0193221, HanXRQChr11g0351431, HanXRQChr04g0094691, HanXRQChr16g0524071, HanXRQChr17g0562121, HanXRQChr17g0550121, HanXRQChr13g0397121, HanXRQChr13g0395371, HanXRQChr02g0035081, HanXRQChr04g0120971, HanXRQChr13g0395351

Identifier: 11.7
Parent bin: Phytohormone action
Child terms with annotated genes: Phytohormone action > jasmonic acid > biosynthesis (39); Phytohormone action > jasmonic acid > perception and signal transduction (6); Phytohormone action > jasmonic acid > conjugation and degradation (12)
